A KEGG organism pathway
Organism: Ips typographus (European spruce bark beetle)
The steps and any description are KEGG's general ones. This genome's genes are matched to them by orthology.
Only part of this genome's gene assignments is listed here.

[Reactions]
* 2-Aminoethylphosphonate => CMP-2-aminoethylphosphonate. CTP + 2-Aminoethylphosphonate <=> Diphosphate + CMP-2-aminoethylphosphonate (R04247, EC 2.7.7.14). Catalysed by ethanolamine-phosphate cytidylyltransferase: Pect (145731431).
* N-Trimethyl-2-aminoethylphosphonate => CMP-N-trimethyl-2-aminoethylphosphonate. CTP + N-Trimethyl-2-aminoethylphosphonate <=> Diphosphate + CMP-N-trimethyl-2-aminoethylphosphonate (R02590, EC 2.7.7.15). Catalysed by choline-phosphate cytidylyltransferase: Pcyt2 (145728527).

This pathway is Phosphonate and phosphinate metabolism - Ips typographus (European spruce bark beetle).
KEGG pathway ity00440
Class: Metabolism > Metabolism of other amino acids
